PlantSEED subsystem: Chlorophyll Biosynthesis

Organism: Cucumis sativus. PlantSEED functional roles with their genes and reactions; genes were assigned by protein similarity to curated Arabidopsis enzymes.

Uroporphyrinogen III decarboxylase (EC 4.1.1.37)
  genes: Cucsa.273760.1, Cucsa.144120.1
  4 H+ + UroporphyrinogenIII => 4 CO2 + CoproporphyrinogenIII
Coproporphyrinogen III oxidase, aerobic (EC 1.3.3.3)
  genes: Cucsa.180160.1
  O2 + 2 H+ + CoproporphyrinogenIII => 2 H2O + 2 CO2 + ProtoporphyrinogenIX
Protoporphyrinogen IX oxidase, aerobic, HemY (EC 1.3.3.4)
  genes: Cucsa.135960.1, Cucsa.374220.1
  3 O2 + 2 ProtoporphyrinogenIX <=> 6 H2O + 2 Protoporphyrin
Protoporphyrin IX Mg-chelatase subunit D (EC 6.6.1.1)
  genes: Cucsa.123990.1
  H2O + ATP + Mg + Protoporphyrin <=> ADP + Phosphate + 3 H+ + Mg-protoporphyrin IX
Protoporphyrin IX Mg-chelatase subunit H (EC 6.6.1.1)
  genes: Cucsa.191410.1
  H2O + ATP + Mg + Protoporphyrin <=> ADP + Phosphate + 3 H+ + Mg-protoporphyrin IX
Protoporphyrin IX Mg-chelatase subunit I (EC 6.6.1.1)
  genes: Cucsa.046750.1
  H2O + ATP + Mg + Protoporphyrin <=> ADP + Phosphate + 3 H+ + Mg-protoporphyrin IX
Mg-protoporphyrin O-methyltransferase (EC 2.1.1.11)
  genes: Cucsa.156910.1
  S-Adenosyl-L-methionine + Mg-protoporphyrin IX <=> S-Adenosyl-homocysteine + Mg-Protoporphyrin IX 13-monomethyl ester
Mg protoporphyrin IX monomethyl ester oxidative cyclase (aerobic) (EC 1.14.13.81)
  genes: Cucsa.059080.1
  NADPH + O2 + H+ + Mg-Protoporphyrin IX 13-monomethyl ester => H2O + NADP + 13(1)-Hydroxy-Mg-protoporphyrin IX 13-monomethyl ester
  NADPH + O2 + H+ + 13(1)-Oxo-Mg-protoporphyrin IX 13-monomethyl ester => 2 H2O + NADP + Divinylprotochlorophyllide
  NADPH + O2 + H+ + 13(1)-Hydroxy-Mg-protoporphyrin IX 13-monomethyl ester => 2 H2O + NADP + 13(1)-Oxo-Mg-protoporphyrin IX 13-monomethyl ester
Divinyl (proto)chlorophyllide a 8-vinyl-reductase (EC 1.3.1.75)
  genes: Cucsa.253570.1
  NADPH + H+ + Divinylprotochlorophyllide <=> NADP + monovinyl protochlorophyllide a
Geranylgeranyl diphosphate reductase (EC 1.3.1.83)
  genes: Cucsa.152860.1, Cucsa.197730.1
  NADPH + H+ + Tetrahydrogeranylgeranyl diphosphate => NADP + Phytyl diphosphate
  NADPH + H+ + Dihydrogeranylgeranyl diphosphate => NADP + Tetrahydrogeranylgeranyl diphosphate
  NADPH + H+ + Geranylgeranyl diphosphate => NADP + Dihydrogeranylgeranyl diphosphate
  NADPH + H+ + GG-chl a <=> NADP + dihydroGG-chl a
  NADPH + 2 H+ + tetrahydroGG-chl a <=> NADP + Chlorophyll a
  NADPH + H+ + dihydroGG-chl a <=> NADP + tetrahydroGG-chl a
Chlorophyll a synthase ChlG (EC 2.5.1.62)
  genes: Cucsa.067310.1
  2 H+ + Chlorophyllide + Phytyl diphosphate <=> PPi + Chlorophyll a
  H+ + Geranylgeranyl diphosphate + Chlorophyllide <=> PPi + GG-chl a
Light-dependent protochlorophyllide reductase (EC 1.3.1.33)
  genes: Cucsa.123300.1
  NADP + Chlorophyllide <=> NADPH + H+ + monovinyl protochlorophyllide a

Class: Cofactors

MetaCyc pathways covered: 3,8-divinyl-chlorophyllide a biosynthesis I (aerobic, light-dependent); chlorophyll a biosynthesis II; chlorophyll a biosynthesis I